One subsystem of KBase model GCF_000025285.1, a genome-scale metabolic model of Archaeoglobus profundus DSM 5631: 6 reactions and 15 genes.
The model file names no subsystems; reactions are grouped by the subsystem or pathway that their identifiers have in BiGG, VMH, KEGG or MetaCyc, so a group may be only a fragment of its pathway.

reaction | equation | compartment | EC | gene rule | PMID
Cob(1)alamin transport via ABC system | H2O [cytosol] + ATP [cytosol] + Cbl [extracellular space] → ADP [cytosol] + Phosphate [cytosol] + H+ [cytosol] + Cbl [cytosol] | several | 3.6.3.33 | ARCPR_RS01490 and ARCPR_RS05330 and ARCPR_RS01485 | -
nonpolar-amino-acid-transporting ATPase | H2O [cytosol] + ATP [cytosol] + L-Leucine [extracellular space] → ADP [cytosol] + Phosphate [cytosol] + H+ [cytosol] + L-Leucine [cytosol] | several | 3.6.3.22 | (ARCPR_RS01000 and ARCPR_RS09215 and ARCPR_RS06650) or (ARCPR_RS09205 and ARCPR_RS06630) or (ARCPR_RS09210 and ARCPR_RS06645 and ARCPR_RS01005) or (ARCPR_RS01015 and ARCPR_RS09200 and ARCPR_RS06635) or ARCPR_RS06640 | -
nonpolar-amino-acid-transporting ATPase | H2O [cytosol] + ATP [cytosol] + L-Isoleucine [extracellular space] → ADP [cytosol] + Phosphate [cytosol] + H+ [cytosol] + L-Isoleucine [cytosol] | several | 3.6.3.22 | (ARCPR_RS01000 and ARCPR_RS09215 and ARCPR_RS06650) or (ARCPR_RS09205 and ARCPR_RS06630) or (ARCPR_RS09210 and ARCPR_RS06645 and ARCPR_RS01005) or (ARCPR_RS01015 and ARCPR_RS09200 and ARCPR_RS06635) | -
nonpolar-amino-acid-transporting ATPase | H2O [cytosol] + ATP [cytosol] + L-Valine [extracellular space] → ADP [cytosol] + Phosphate [cytosol] + H+ [cytosol] + L-Valine [cytosol] | several | 3.6.3.22 | (ARCPR_RS01000 and ARCPR_RS09215 and ARCPR_RS06650) or (ARCPR_RS09205 and ARCPR_RS06630) or (ARCPR_RS09210 and ARCPR_RS06645 and ARCPR_RS01005) or (ARCPR_RS01015 and ARCPR_RS09200 and ARCPR_RS06635) | -
manganese transport in via proton symport | Mn2+ [extracellular space] + H+ [extracellular space] → Mn2+ [cytosol] + H+ [cytosol] | several | 2.A.55.-.- | - | -
D-glucose transport via PEP:Pyr PTS | D-Glucose [extracellular space] + Phosphoenolpyruvate [cytosol] → Pyruvate [cytosol] + D-glucose-6-phosphate [cytosol] | several | - | - | -

Subsystem: Transport, Inner Membrane